Cysteine biosynthesis in Hoeflea sp. IMCC20628

Genome GCF_001011155.1 (Alphaproteobacteria); 7 of 8 orthologous groups present.

- CysN, Sulfate adenylyltransferase large subunit (COG2895; EC 2.7.7.4): IMCC20628_RS13190 (WP_047030602.1, 495 aa), IMCC20628_RS23210 (WP_047032956.1, 632 aa)
  sulfate + ATP + H(+) = adenosine 5'-phosphosulfate + diphosphate
- CysC, Adenylylsulfate kinase (COG0529; EC 2.7.1.25): IMCC20628_RS23210 (WP_047032956.1, 632 aa)
  adenosine 5'-phosphosulfate + ATP = 3'-phosphoadenylyl sulfate + ADP + H(+)
- CysH, Phosphoadenylyl sulfate (PAPS) reductase (COG0175; EC 1.8.4.8): IMCC20628_RS13180 (WP_082128131.1, 265 aa), IMCC20628_RS13185 (WP_047030601.1, 310 aa), IMCC20628_RS23215 (WP_245307979.1, 299 aa)
  [thioredoxin]-disulfide + sulfite + adenosine 3',5'-bisphosphate + 2 H(+) = [thioredoxin]-dithiol + 3'-phosphoadenylyl sulfate
- CysJ, Sulfite reductase alpha subunit (flavoprotein) (COG0369; EC 1.8.1.2): IMCC20628_RS22945 (WP_047032919.1, 736 aa)
  hydrogen sulfide + 3 NADP(+) + 3 H2O = sulfite + 3 NADPH + 4 H(+)
- CysI, Sulfite reductase beta subunit (hemoprotein) (COG0155; EC 1.8.1.2): IMCC20628_RS09760 (WP_047030058.1, 556 aa)
  hydrogen sulfide + 3 NADP(+) + 3 H2O = sulfite + 3 NADPH + 4 H(+)
- CysE, Serine acetyltransferase (COG1045; EC 2.3.1.30): IMCC20628_RS09180 (WP_047029969.1, 274 aa)
  L-serine + acetyl-CoA = O-acetyl-L-serine + CoA
- CysK, Cysteine synthase (COG0031; EC 2.5.1.47): IMCC20628_RS08585 (WP_047029877.1, 345 aa), IMCC20628_RS18855 (WP_047031478.1, 323 aa)
  O-acetyl-L-serine + hydrogen sulfide = L-cysteine + acetate
Not found in this genome: MET3 (COG2046)
